# Vesicle trafficking > post-Golgi trafficking > vesicle tethering > RAB5-RAB7-dependent pathway > MON1-CCZ1 RAB7 nucleotide exchange factor complex > component MON1/SAND

Organism: Pisum sativum
Source: MapMan bin assignment (PLAZA 5.0)

Genes assigned to this bin (2):
- Psat0s134g0040
- Psat5g278960

Identifier: 22.3.4.5.5.1
Parent bin: Vesicle trafficking > post-Golgi trafficking > vesicle tethering > RAB5-RAB7-dependent pathway > MON1-CCZ1 RAB7 nucleotide exchange factor complex
